Pathway: Arginine biosynthesis - Parabacteroides merdae
KEGG pathway pmer00220
Organism: Parabacteroides merdae (Prokaryotes > Bacteria > Bacteroidota > Parabacteroides)
Genes are placed on KEGG's reference pathway by orthology. The organism may not use every step.
Class: Metabolism > Amino acid metabolism

[Arginine biosynthesis, glutamate => acetylcitrulline => arginine (module M00845, partly present)]
1. L-Glutamate => N-Acetyl-L-glutamate. Reaction R00259. No gene is listed for this step.
2. N-Acetyl-L-glutamate => N-Acetyl-L-glutamate 5-phosphate. ATP + N-Acetyl-L-glutamate <=> ADP + N-Acetyl-L-glutamate 5-phosphate (R02649, EC 2.7.2.8). Catalysed by acetylglutamate kinase: argB (INE87_01733).
3. N-Acetyl-L-glutamate 5-phosphate => N-Acetyl-L-glutamate 5-semialdehyde. N-Acetyl-L-glutamate 5-semialdehyde + Orthophosphate + NADP+ <=> N-Acetyl-L-glutamate 5-phosphate + NADPH + H+ (R03443, EC 1.2.1.38). Catalysed by N-acetyl-gamma-glutamyl-phosphate reductase: argC (INE87_01864).
4. N-Acetyl-L-glutamate 5-semialdehyde => N-Acetylornithine. N-Acetylornithine + 2-Oxoglutarate <=> N-Acetyl-L-glutamate 5-semialdehyde + L-Glutamate (R02283, EC 2.6.1.11). Catalysed by acetylornithine/N-succinyldiaminopimelate aminotransferase: lysJ (INE87_01865).
5. N-Acetylornithine + Carbamoyl phosphate => N-Acetyl-L-citrulline. Reaction R07245. No gene is listed for this step.
6. N-Acetyl-L-citrulline => L-Citrulline. N-Acetyl-L-citrulline + H2O <=> Acetate + L-Citrulline (R09107, EC 3.5.1.16). Catalysed by acetylornithine deacetylase: argE (INE87_02756).
7. L-Citrulline + L-Aspartate => N-(L-Arginino)succinate. ATP + L-Citrulline + L-Aspartate <=> AMP + Diphosphate + N-(L-Arginino)succinate (R01954, EC 6.3.4.5). Catalysed by argininosuccinate synthase: argG (INE87_01863).
8. N-(L-Arginino)succinate => L-Arginine + Fumarate. N-(L-Arginino)succinate <=> Fumarate + L-Arginine (R01086, EC 4.3.2.1). Catalysed by argininosuccinate lyase: argH (INE87_02029).

[Ornithine-ammonia cycle (module M00978, partly present)]
1. Ammonia => L-Glutamine. ATP + L-Glutamate + Ammonia <=> ADP + Orthophosphate + L-Glutamine (R00253, EC 6.3.1.2). Catalysed by glutamine synthetase: glnA_1 (INE87_00348), glnA_2 (INE87_01937), glnA_3 (INE87_03568).
2. L-Glutamine => Carbamoyl phosphate. 2 ATP + L-Glutamine + HCO3- + H2O <=> 2 ADP + Orthophosphate + L-Glutamate + Carbamoyl phosphate (R00575, EC 6.3.5.5). Catalysed by carbamoyl-phosphate synthase large subunit: carB_1 (INE87_00369), carB_2 (INE87_02233); carbamoyl-phosphate synthase small subunit: carA (INE87_00368).
3. Carbamoyl phosphate => L-Citrulline. Reaction R01398. No gene is listed for this step.
4. L-Citrulline => N-(L-Arginino)succinate. Reaction R01954 (argG), as in step 7 of module M00845.
5. N-(L-Arginino)succinate => L-Arginine. Reaction R01086 (argH), as in step 8 of module M00845.
6. L-Arginine => CO2 + Ammonia. Reaction R13308. No gene is listed for this step.

[Further reactions]
* N-Acetylornithine => L-Ornithine. N-Acetylornithine + H2O <=> Acetate + L-Ornithine (R00669, EC 3.5.1.16). Catalysed by acetylornithine deacetylase: argE.
* L-Arginine => L-Ornithine + Urea. L-Arginine + H2O <=> L-Ornithine + Urea (R00551, EC 3.5.3.1). Catalysed by arginase: INE87_00935, rocF (INE87_02269).
* L-Glutamate <=> Ammonia. L-Glutamate + NADP+ + H2O <=> 2-Oxoglutarate + Ammonia + NADPH + H+ (R00248, EC 1.4.1.4). Catalysed by glutamate dehydrogenase (NADP+): gdhB (INE87_03537), gdhA (INE87_03547).
* L-Glutamine => Ammonia. L-Glutamine + H2O <=> L-Glutamate + Ammonia (R00256, EC 3.5.1.2, 6.3.5.5). Catalysed by glutaminase: glsA1 (INE87_02639); carbamoyl-phosphate synthase large subunit: carB_1, carB_2; carbamoyl-phosphate synthase small subunit: carA.
* 2-Oxoglutarate => L-Glutamate. L-Aspartate + 2-Oxoglutarate <=> Oxaloacetate + L-Glutamate (R00355, EC 2.6.1.1). Catalysed by aspartate aminotransferase: INE87_02167, aspC (INE87_03578).
